# transport > misc;redox > glutaredoxins

Organism: Chlamydomonas reinhardtii
Source: MapMan bin assignment (MapMan 3, JGI v5.5)

Genes assigned to this bin (1):
- CHLRE_13g584200v5 (uncharacterized protein)

Parent bin: transport > misc;redox
